LPS lipid A biosynthesis in Paenirhodobacter hankyongi

Class: Bacterial outer membrane biogenesis. Proteins placed by automatic annotation (unreviewed entries).

Member: glucosamine-1-phosphate N-acetyltransferase (EC 2.3.1.157); UDP-N-acetylglucosamine diphosphorylase (EC 2.7.7.23). Genes: glmU (DYS74_04380, A0A421BU79)
  alpha-D-glucosamine 1-phosphate + acetyl-CoA = N-acetyl-alpha-D-glucosamine 1-phosphate + CoA + H(+) [RHEA:13725]
  N-acetyl-alpha-D-glucosamine 1-phosphate + UTP + H(+) = UDP-N-acetyl-alpha-D-glucosamine + diphosphate [RHEA:13509]
Member: UDP-3-O-(3-hydroxymyristoyl)glucosamine N-acyltransferase (EC 2.3.1.191). Genes: lpxD (DYS74_06710, A0A421BRK5)
  a UDP-3-O-[(3R)-3-hydroxyacyl]-alpha-D-glucosamine + a (3R)-hydroxyacyl-[ACP] = a UDP-2-N,3-O-bis[(3R)-3-hydroxyacyl]-alpha-D-glucosamine + holo-[ACP] + H(+) [RHEA:53836]
